glutathione biosynthesis

Organism: Humulus lupulus
Source: HopCyc enzyme list, placed on PMN pathways by enzyme name (computationally predicted pathway/genome database)

Steps:
1. L-glutamate + L-cysteine + ATP => γ-L-glutamyl-L-cysteine + ADP + phosphate + H+ (EC 6.3.2.2; GLUTCYSLIG-RXN)
   no enzyme is linked to this step in the database
2. glycine + γ-L-glutamyl-L-cysteine + ATP => glutathione + ADP + phosphate + H+ (EC 6.3.2.3; GLUTATHIONE-SYN-RXN)
   enzyme: glutathione synthetase, encoded by 001113F.G30, 000348F.G15, 000654F.G43

Genes (3): 001113F.G30, 000348F.G15, 000654F.G43

Identifier: GLUTATHIONESYN-PWY
Pathway class: Reductant Biosynthesis
Part of: γ-glutamyl cycle
Evidence in the reference record: experimental

Summary (from the reference record of this pathway):
General background: The tripeptide thiol glutathione (GSH; L-γ-glutamyl-L-cysteinylglycine) is ubiquitous in the vast majority of organisms. It is considered the most abundant low-molecular weight plant thiol reaching concentrations up to 2-3 mM in the cytoplasm [PMID 11489184]. In plants glutathione is linked to many processes, particularly to such involved in protection against a variety of environmental stresses [PMID 1530873]. Glutathione is an antioxidant that counteracts reactive oxygen species thus reducing oxidative stress. It is recognized as a major player in detoxifying xenobiotics [PMID 16665956] by forming less reactive or storage conjugates catalyzed by GHS S-transferases [PMID 15012285]. Glutathione has also been reported to detoxify air pollutants such as ozone and sulfur dioxide [PMID 16668420]. GHS is discussed as important storage form of reduced sulfur regulating inter-organ sulfur allocation and its biosynthesis seems to be coupled with the sulfate assimilation pathway (see sulfate reduction II (assimilatory)) [PMID 12481075]. Moreover, glutathione appears to act as signaling compound and its homeostasis is crucial for various pathways involved in cellular defense and sulfur metabolism [PMID 11997376]. Another main function of glutathione is to dispose supra-optimal concentrations of heavy metals such as cadmium that might affect enzyme functions and metabolic networks in plants. As a precursor for phytochelatin, the principal metal-binding agent in plants, glutathione is considered a vital component for the detoxification of heavy metals [PMID 16594069] [PMID 11402187]. About the pathway: The biosynthesis of glutathione is universally catalyzed in all organisms by two enzymes, glutamate-cysteine ligase [PMID 7937837] [PMID 15180996] regarded as the rate-limiting step of the pathway [PMID 1112810] and glutathione synthetase [PMID 8612643] [PMID 8914526] [PMID 15302873]. Those two steps comprise the conversion of L- glutamate, L-cysteine, glycine and 2 ATP to glutathione. The regulation of the plant enzymes is unlike those reported from other eucaryotes. For the glutamate-cysteine ligase a conformational change has been observed as means to modify enzyme activities in response to redox conditions. That differs from mammalian enzymes that regulate activity through a regulatory subunit of the enzyme [PMID 15180996].
